# Exopolysaccharide biosynthesis - Parabacteroides johnsonii
KEGG pathway pjo00543
Organism: Parabacteroides johnsonii (Prokaryotes > Bacteria > Bacteroidota > Parabacteroides)
The steps and any description are KEGG's general ones. This genome's genes are matched to them by orthology.
Class: Metabolism > Glycan biosynthesis and metabolism

Genes:
  LK449_10440: WecB/TagA/CpsF family glycosyltransferase [K02852; EC 2.4.1.180]
  LK449_07685: MBOAT family protein [K19294]
  LK449_07255: serine acetyltransferase [K00640; EC 2.3.1.30]
  LK449_12415: transferase [K00640; EC 2.3.1.30]
  LK449_16930: serine acetyltransferase [K00640; EC 2.3.1.30]
